# PGSC0003DMG400014550 targets

Organism: Solanum tuberosum
Source: PlantRegMap
Method: promoter motif matches that lie in conserved elements or pass the FunTFBS conservation filter

Targets with a functional binding site (FunTFBS) (15):
PGSC0003DMG400006919 PGSC0003DMG400036684 PGSC0003DMG400030694 PGSC0003DMG400026336 PGSC0003DMG400018231 PGSC0003DMG400038303 PGSC0003DMG400029640 PGSC0003DMG400006362 PGSC0003DMG400028175 PGSC0003DMG400020160 PGSC0003DMG400003363 PGSC0003DMG400028355 PGSC0003DMG400028825 PGSC0003DMG400004021 PGSC0003DMG400008355

Targets with a motif in a conserved element (48):
PGSC0003DMG400000822, PGSC0003DMG400016753, PGSC0003DMG400021115, PGSC0003DMG400030941, PGSC0003DMG400030467, PGSC0003DMG400021595, PGSC0003DMG400026938, PGSC0003DMG400016834, PGSC0003DMG400012767, PGSC0003DMG400012994, PGSC0003DMG400003813, PGSC0003DMG400015342, PGSC0003DMG400018997, PGSC0003DMG401015891, PGSC0003DMG400016790, PGSC0003DMG402006194, BBX8, PGSC0003DMG400040321, PGSC0003DMG400031250, PGSC0003DMG402028232, PGSC0003DMG400032828, PGSC0003DMG400034454, PGSC0003DMG400003116, PGSC0003DMG400009370, PGSC0003DMG400001015,
PGSC0003DMG400022796, PGSC0003DMG400025112, SHKA, PGSC0003DMG400042643, PGSC0003DMG402015541, PGSC0003DMG400005857, PGSC0003DMG400022634, PGSC0003DMG400024554, PGSC0003DMG400031317, PGSC0003DMG400015542, PGSC0003DMG400045356, PGSC0003DMG400001408, PGSC0003DMG400031203, PGSC0003DMG400029265, PGSC0003DMG400019357, PGSC0003DMG400002497, PGSC0003DMG402015891, PGSC0003DMG400019823, PGSC0003DMG400039622, PGSC0003DMG400004696, PGSC0003DMG400016443, PGSC0003DMG400004005, PGSC0003DMG400001211
